Butanoate metabolism - Lactobacillus kullabergensis
KEGG pathway lkl00650
Organism: Lactobacillus kullabergensis (Prokaryotes > Bacteria > Bacilli > Lactobacillus)
The steps and any description are KEGG's general ones. This genome's genes are matched to them by orthology.
Only part of this genome's gene assignments is listed here.
Class: Metabolism > Carbohydrate metabolism

[Reactions]
Acetyl-CoA <=> Acetoacetyl-CoA. 2 Acetyl-CoA <=> CoA + Acetoacetyl-CoA (R00238, EC 2.3.1.9). Catalysed by acetyl-CoA C-acetyltransferase: DKL58_02980.
Acetoacetyl-CoA + Acetyl-CoA => (S)-3-Hydroxy-3-methylglutaryl-CoA. (S)-3-Hydroxy-3-methylglutaryl-CoA + CoA <=> Acetyl-CoA + H2O + Acetoacetyl-CoA (R01978, EC 2.3.3.10). Catalysed by hydroxymethylglutaryl-CoA synthase: DKL58_02990.
Succinate semialdehyde => Succinate. Succinate semialdehyde + NAD+ + H2O <=> Succinate + NADH + H+ (R00713, EC 1.2.1.16). Catalysed by succinate-semialdehyde dehydrogenase / glutarate-semialdehyde dehydrogenase: DKL58_01695.
Succinate semialdehyde => Succinate. Succinate semialdehyde + NADP+ + H2O <=> Succinate + NADPH + H+ (R00714, EC 1.2.1.16, 1.2.1.79). Catalysed by succinate-semialdehyde dehydrogenase / glutarate-semialdehyde dehydrogenase: DKL58_01695.
(S)-2-Acetolactate => (R)-Acetoin. (S)-2-Acetolactate <=> (R)-Acetoin + CO2 (R02948, EC 4.1.1.5). Catalysed by acetolactate decarboxylase: DKL58_07400.
